Nitrate reduction (assimilation) in Azospirillum griseum

Class: Nitrogen metabolism. Proteins placed by automatic annotation (unreviewed entries).

Other members. Genes: EJ903_15775 (A0A3S0R7R5)
